EMBL GEMs Shewanella violacea DSS12: Transport, Outer Membrane
Organism: Shewanella violacea DSS12
36 reactions and 20 genes.
The model file names no subsystems; reactions are grouped by the subsystem or pathway that their identifiers have in BiGG, VMH, KEGG or MetaCyc, so a group may be only a fragment of its pathway.

1. 1,4-alpha-D-glucan transport via diffusion (extracellular to periplasm) irreversible, EC 2.4.1.161
   1,4-alpha-D-glucan [extracellular space] -> 1,4-alpha-D-glucan [periplasm]
   Genes: WP_083779919.1

2. 3-methylbutanoic acid transport via diffusion (extracellular to periplasm)
   3-Methylbutanoic acid [extracellular space] <-> 3-Methylbutanoic acid [periplasm]
   Genes: WP_041419581.1

3. Adenosine transport via diffusion (extracellular to periplasm)
   Adenosine [extracellular space] <-> Adenosine [periplasm]
   Genes: WP_041420012.1

4. Arsenate transporter (extracellular to periplasm)
   Arsenate [extracellular space] <-> Arsenate [periplasm]
   Genes: WP_041419581.1

5. Benzoate transport via diffusion (extracellular to periplasm)
   Benzoate [extracellular space] <-> Benzoate [periplasm]
   Genes: WP_041419581.1

6. CHOLS LPAREN ex RPAREN
   Choline sulfate [extracellular space] <-> Choline sulfate [periplasm]
   Genes: WP_049791052.1

7. Chloramphenicol transport via TolC system
   Chloramphenicol [periplasm] + H+ [periplasm] -> H+ [cytosol] + Chloramphenicol [extracellular space]
   Genes: (WP_013049432.1 and WP_013049746.1 and WP_041419541.1) or (WP_013049746.1 and WP_013050348.1 and WP_041419541.1) or (WP_013049746.1 and WP_013052484.1 and WP_041419541.1) or (WP_013049746.1 and WP_013052484.1 and WP_041420002.1)

8. Deoxyadenosine transport via diffusion (extracellular to periplasm)
   Deoxyadenosine [extracellular space] <-> Deoxyadenosine [periplasm]
   Genes: WP_041420012.1

9. Deoxycytidine transport via diffusion (extracellular to periplasm)
   Deoxycytidine [extracellular space] <-> Deoxycytidine [periplasm]
   Genes: WP_041420012.1

10. Fatty acid (dodecanoate) transport via facilitated irreversible diffusion (extracellular to periplasm)
   Dodecanoate (n-C12:0) [extracellular space] -> Dodecanoate (n-C12:0) [periplasm]
   Genes: WP_041420374.1 or WP_041420481.1

11. Doxorubicin transport via TolC system
   Doxorubicin [periplasm] + H+ [periplasm] -> H+ [cytosol] + Doxorubicin [extracellular space]
   Genes: (WP_013049432.1 and WP_013049746.1 and WP_041419541.1) or (WP_013049746.1 and WP_013050348.1 and WP_041419541.1) or (WP_013049746.1 and WP_013052484.1 and WP_041419541.1) or (WP_013049746.1 and WP_013052484.1 and WP_041420002.1)

12. Deoxyuridine transport via diffusion (extracellular to periplasm)
   Deoxyuridine [extracellular space] <-> Deoxyuridine [periplasm]
   Genes: WP_041420012.1

13. Fe-enterobactin transport via ton system (extracellular)
   Fe-enterobactin [extracellular space] + H+ [periplasm] -> H+ [cytosol] + Fe-enterobactin [periplasm]
   Genes: (WP_013051065.1 and WP_013051066.1 and WP_013052330.1 and WP_013052740.1) or (WP_013051065.1 and WP_013051066.1 and WP_013052740.1 and WP_041420052.1)

14. Fusidic acid transport via TolC system
   Fusidic acid [periplasm] + H+ [periplasm] -> H+ [cytosol] + Fusidic acid [extracellular space]
   Genes: (WP_013049432.1 and WP_013049746.1 and WP_041419541.1) or (WP_013049746.1 and WP_013050348.1 and WP_041419541.1) or (WP_013049746.1 and WP_013052484.1 and WP_041419541.1) or (WP_013049746.1 and WP_013052484.1 and WP_041420002.1)

15. Guanine transport via diffusion (extracellular to periplasm)
   Guanine [extracellular space] <-> Guanine [periplasm]
   Genes: WP_041419581.1 or WP_041420012.1

16. Hexadecanoate transport via facilitated irreversible diffusion (extracellular to periplasm)
   Hexadecanoate (n-C16:0) [extracellular space] -> Hexadecanoate (n-C16:0) [periplasm]
   Genes: WP_041420374.1 or WP_041420481.1

17. Hexadecenoate transport via facilitated irreversible diffusion (extracellular to periplasm)
   Hexadecenoate (n-C16:1) [extracellular space] -> Hexadecenoate (n-C16:1) [periplasm]
   Genes: WP_041420374.1 or WP_041420481.1

18. 4-hydroxyphenylacetate transport via diffusion (extracellular to periplasm)
   4-Hydroxyphenylacetate [extracellular space] <-> 4-Hydroxyphenylacetate [periplasm]
   Genes: WP_013050804.1

19. Isobutyrate transport via diffusion (extracellular to periplasm)
   Isobutyrate [extracellular space] <-> Isobutyrate [periplasm]
   Genes: WP_041419581.1

20. Inosine transport via diffusion (extracellular to periplasm)
   Inosine [extracellular space] <-> Inosine [periplasm]
   Genes: WP_041420012.1

21. MaltoseMaltotriose transport via diffusion (extracellular to periplasm) irreversible
   Maltose [extracellular space] -> Maltose [periplasm]
   Genes: WP_083779919.1

22. Minocycline transport via TolC system
   H+ [periplasm] + Minocycline [periplasm] -> H+ [cytosol] + Minocycline [extracellular space]
   Genes: (WP_013049432.1 and WP_013049746.1 and WP_041419541.1) or (WP_013049746.1 and WP_013050348.1 and WP_041419541.1) or (WP_013049746.1 and WP_013052484.1 and WP_041419541.1) or (WP_013049746.1 and WP_013052484.1 and WP_041420002.1)

23. Nitrogen exchange, diffusion (extra-organism to periplasm)
   Nitrogen [extracellular space] <-> Nitrogen [periplasm]
   Genes: WP_041419581.1

24. Octadecanoate transport via facilitated irreversible diffusion (extracellular to periplasm)
   Octadecanoate (n-C18:0) [extracellular space] -> Octadecanoate (n-C18:0) [periplasm]
   Genes: WP_041420374.1 or WP_041420481.1

25. Octadecenoate (n-C18:1) transport via facilitated irreversible diffusion (extracellular to periplasm)
   Octadecenoate (n-C18:1) [extracellular space] -> Octadecenoate (n-C18:1) [periplasm]
   Genes: WP_041420374.1 or WP_041420481.1

26. Oxalate:Formate antiporter (extracellular to periplasm)
   Oxalate [extracellular space] <-> Oxalate [periplasm]
   Genes: WP_041419581.1

27. Salmochelin S4 Fe III transport via ton system extracellular
   H+ [periplasm] + Salmochelin-S4-Fe-III [extracellular space] -> H+ [cytosol] + Salmochelin-S4-Fe-III [periplasm]
   Genes: (WP_013051065.1 and WP_013051066.1 and WP_013051783.1 and WP_013052740.1) or (WP_013051065.1 and WP_013051066.1 and WP_013052085.1 and WP_013052740.1) or (WP_013051065.1 and WP_013051066.1 and WP_013052330.1 and WP_013052740.1) or (WP_013051065.1 and WP_013051066.1 and WP_013052740.1 and WP_041420052.1)

28. Toluene  outer membrane porin transport
   Toluene [extracellular space] <-> Toluene [periplasm]
   Genes: WP_041419581.1

29. Tetradecanoate transport via facilitated irreversible diffusion (extracellular to periplasm)
   Tetradecanoate (n-C14:0) [extracellular space] -> Tetradecanoate (n-C14:0) [periplasm]
   Genes: WP_041420374.1 or WP_041420481.1

30. Tetradecenoate transport via facilitated irreversible diffusion (extracellular to periplasm)
   Tetradecenoate (n-C14:1) [extracellular space] -> Tetradecenoate (n-C14:1) [periplasm]
   Genes: WP_041420374.1 or WP_041420481.1

31. Tetracycline transport via TolC system
   H+ [periplasm] + Tetracycline [periplasm] -> H+ [cytosol] + Tetracycline [extracellular space]
   Genes: (WP_013049432.1 and WP_013049746.1 and WP_041419541.1) or (WP_013049746.1 and WP_013050348.1 and WP_041419541.1) or (WP_013049746.1 and WP_013052484.1 and WP_041419541.1) or (WP_013049746.1 and WP_013052484.1 and WP_041420002.1)

32. Uridine transport via diffusion (extracellular to periplasm)
   Uridine [extracellular space] <-> Uridine [periplasm]
   Genes: WP_041420012.1

33. Novobiocin transport via diffusion (extracellular to periplasm)
   Novobiocin [extracellular space] <-> Novobiocin [periplasm]
   Genes: none (spontaneous)

34. Novobiocin transport via TolC system
   H+ [periplasm] + Novobiocin [periplasm] -> H+ [cytosol] + Novobiocin [extracellular space]
   Genes: (WP_013049432.1 and WP_013049746.1 and WP_041419541.1) or (WP_013049746.1 and WP_013050348.1 and WP_041419541.1) or (WP_013049746.1 and WP_013052484.1 and WP_041419541.1) or (WP_013049746.1 and WP_013052484.1 and WP_041420002.1)

35. Rifampin transport via diffusion (extracellular to periplasm)
   Rifampin [extracellular space] <-> Rifampin [periplasm]
   Genes: none (spontaneous)

36. Rifampin transport via TolC system
   H+ [periplasm] + Rifampin [periplasm] -> H+ [cytosol] + Rifampin [extracellular space]
   Genes: (WP_013049432.1 and WP_013049746.1 and WP_041419541.1) or (WP_013049746.1 and WP_013050348.1 and WP_041419541.1) or (WP_013049746.1 and WP_013052484.1 and WP_041419541.1) or (WP_013049746.1 and WP_013052484.1 and WP_041420002.1)

Genes: WP_083779919.1, WP_041419581.1, WP_041420012.1, WP_049791052.1, WP_013049432.1, WP_013049746.1, WP_041419541.1, WP_013050348.1, WP_013052484.1, WP_041420002.1, WP_041420374.1, WP_041420481.1, WP_013051065.1, WP_013051066.1, WP_013052330.1, WP_013052740.1, WP_041420052.1, WP_013050804.1, WP_013051783.1, WP_013052085.1